Complex: Predicted complex RBBP7-SHPRH
Organism: Homo sapiens
Complex Portal accession: CPX-24595

Components:
SHPRH (E3 ubiquitin-protein ligase SHPRH, UniProt Q149N8)
RBBP7 (Histone-binding protein RBBP7, UniProt Q16576)

hu.MAP: huMAP3_04616.1
Evidence: machine learning method evidence used in automatic assertion (ECO:0008004)